Organism: Ordospora colligata OC4. Proteins placed by automatic annotation (unreviewed entries).

Other members. Genes: M896_120750 (A0A0B2UI18)

Pathway: phosphatidylethanolamine biosynthesis (phospholipid metabolism) in Ordospora colligata OC4.
